Organism: Coffea canephora

Inferred computationally, by protein orthology, from the curated rice pathway; names of forms and residue numbers follow that pathway's proteins.

Steps:

Step 1. 3-phosphoshikimate 1-carboxyvinyltransferase
IPPP + FAPP → geranylgeranyl diphosphate + PPi
Location: plastid stroma
Catalysed by: 3-phosphoshikimate 1-carboxyvinyltransferase, geranylgeranyl diphosphate synthase activity (EC 2.5.1.29)
Where:
  IPPP = isopentenyl diphosphate(3-)
  FAPP = 2-trans,6-trans-farnesyl diphosphate(3-)
  geranylgeranyl diphosphate = 2-trans,6-trans,10-trans-geranylgeranyl diphosphate
  3-phosphoshikimate 1-carboxyvinyltransferase = any of Homologues of 3-phosphoshikimate 1-carboxyvinyltransferase (LOC_OS09G33930.1), GSCOC_T00039409001
  Homologues of 3-phosphoshikimate 1-carboxyvinyltransferase (LOC_OS09G33930.1) = any of GSCOC_T00017308001, GSCOC_T00020991001, GSCOC_T00024401001

Participating genes (4): GSCOC_T00017308001, GSCOC_T00020991001, GSCOC_T00024401001, GSCOC_T00039409001

Pathway: Geranylgeranyldiphosphate biosynthesis II (plastidic)
Plant Reactome R-CCN-1119545; GO: geranylgeranyl diphosphate biosynthetic process (GO:0033386)

Parent pathway: Secondary metabolism